Phosphatidylinositol phosphate biosynthesis in Planobispora longispora

Class: Phospholipid metabolism. Proteins placed by automatic annotation (unreviewed entries).

Member. Genes: Plo01_56240 (A0A8J3RR20)
  a CDP-1,2-diacyl-sn-glycerol + 1D-myo-inositol 3-phosphate = a 1,2-diacyl-sn-glycero-3-phospho-(1D-myo-inositol-3-phosphate) + CMP + H(+) [RHEA:60504]
  1,2-di-(9Z-octadecenoyl)-sn-glycero-3-cytidine-5'-diphosphate + 1D-myo-inositol 3-phosphate = 1,2-di-(9Z-octadecenoyl)-sn-glycero-3-phospho-(1D-myo-inositol-3-phosphate) + CMP + H(+) [RHEA:61216]
